starch biosynthesis

Organism: Zea mays B73
Source: MaizeGDB_E2P2_B73 E2P2 pathway table (computationally predicted pathway/genome database)

Identifier: PWY-622
Pathway class: Glycogen and Starch Biosynthesis
Part of: superpathway of sucrose and starch metabolism I (non-photosynthetic tissue)
Linked pathways: 3-phospho-D-glycerate -> Calvin-Benson-Bassham cycle; β-D-fructofuranose 6-phosphate -> Calvin-Benson-Bassham cycle; starch -> starch degradation II
Expected taxonomic range: Rhodophyta; Cyanobacteriota; Viridiplantae
Evidence in the reference record: experimental
References: PMID 10929100, 18400487, 23393426, 18815382, 11208806, 21185717, 12239416

Summary (from the reference record of this pathway):
General Background Glycogen and starch, megadalton-sized glucose polymers, are the major reservoir of readily available energy and carbon compounds in most living organisms, ranging from archaea, eubacteria and yeasts, up to higher eukaryotes including plants and animals. Only parasites seem to lack enzymes for the metabolism of these compounds [PMID 12175798]. The linkages between the glucose units in glycogen are comprised of approximately 90% α-1,4 linkages, with the remainder being α-1,6 branch glucosyl linkages. The average chain length is about 12 to 14 glucose units. T he structure of starch in higher plants differs from that of glycogen in animals and bacteria in that amylopectin, a major component of starch, has a highly organized structure designated as tandem-cluster structure, in which the structural unit clusters are tandem-linked to form amylopectin molecules. The tandem-cluster structure of amylopectin is considered to be synthesized by concerted reactions catalyzed by three classes of enzymes, i.e. starch synthase, starch branching enzyme and starch debranching enzyme, each of which is composed of multiple isozymes having different contribution to the cluster structure. In contrast, it is generally accepted that glycogen can be synthesized by a single form of glycogen synthase and glycogen branching enzyme in animals and bacteria. Glycogen and starch synthases are classified in two large and distinct famillies: the mammalian and yeast enzymes utilize UDP-α-D-glucose as the glucosyl group donor (see glycogen biosynthesis), while bacterial and plant enzymes prefer ADP-α-D-glucose (see glycogen biosynthesis I (from ADP-D-Glucose) and starch biosynthesis). It has been reported that cyanobacteria synthesize glycogen while red algae produce floridean-starch with structure that is intermediate between starch and glycogen, and that green algae accumulate amylopectin-like polysaccharides. However, some cyanobacteria have distinct α-polyglucans (which were designated as semi-amylopectin), making them a transition point between glycogen and starch biosynthesis [PMID 15695453]. About This Pathway Starch is an α-glucan. Its counter part in animals is glycogen. There are two types of starch: amylose and amylopectin. Amylose contains up to several thousand α-glucosyl units linked almost exclusively in α(1->4) linkage with very few branches of α(1->6) linkage. Amylose accounts for 30% of starch. Amylopectin, on the other hand is a much more branched molecule and contains up to several million glucosyl residues. Amylopectin accounts for 70% of starch. Starch is synthesized in plastids, including chloroplasts in photosynthetic tissues and amyloplasts in non-photosynthetic tissues such as seeds, roots, and tubers. Starch synthesized in chloroplasts of photosynthetic tissues is degraded to hexoses during the dark period. The derived hexoses are exported to the cytosol and used in sucrose synthesis. But the majority of hexoses derived from starch degradation are converted to triose phosphate which is then transported to the cytosol for sucrose synthesis. Sucrose can be readily transported to non-photosynthetic tissues to support plant growth or for starch synthesis in amyloplasts. The starch biosynthesis pathway depicted here includes both chloroplast and amyloplast pathways. The starting point for chloroplast pathway is fructose-6-phosphate, a product of photosynthetic carbon fixation. The starting point for amyloplast pathway is glucose-1-phosphate, a product of sucrose degradation. Studies from potato, pea, and maize indicate that glucose-6-phosphate, in addition to glucose-1-phosphate, can be imported into the amyloplast and can serve as the starting point for starch biosynthesis [PMID 10929100].

Reactions in order:
1. β-D-fructofuranose 6-phosphate <=> α-D-glucose 6-phosphate (EC 5.3.1.9; PGLUCISOM-RXN)
   enzyme: glucose-6-phosphate isomerase, encoded by Zm00001eb059230, Zm00001eb101090, Zm00001eb315420
2. D-glucopyranose 6-phosphate <=> α-D-glucopyranose 1-phosphate (EC 5.4.2.2; PHOSPHOGLUCMUT-RXN)
   enzyme: phosphoglucomutase (alpha-D-glucose-1,6-bisphosphate-dependent), encoded by Zm00001eb054980, Zm00001eb159720, Zm00001eb216260, Zm00001eb274530, Zm00001eb274560, Zm00001eb306410, Zm00001eb308980, Zm00001eb328120, Zm00001eb442280
3. H+ + α-D-glucopyranose 1-phosphate + ATP => ADP-α-D-glucose + diphosphate (EC 2.7.7.27; GLUC1PADENYLTRANS-RXN)
   enzyme: glucose-1-phosphate adenylyltransferase, encoded by Zm00001eb017580, Zm00001eb042990, Zm00001eb056340, Zm00001eb097730, Zm00001eb159060, Zm00001eb176800, Zm00001eb296990, Zm00001eb304130, Zm00001eb348430, Zm00001eb405170, Zm00001eb425260
4. ADP-α-D-glucose + a (1→4)-α-D-glucan => ADP + a (1→4)-α-D-glucan (EC 2.4.1.21; GLYCOGENSYN-RXN)
   enzyme: starch synthase, encoded by Zm00001eb070230, Zm00001eb191890, Zm00001eb194550, Zm00001eb222830, Zm00001eb254490, Zm00001eb270690, Zm00001eb279740, Zm00001eb351550, Zm00001eb353810, Zm00001eb376100, Zm00001eb413290, Zm00001eb431240
5. a (1→4)-α-D-glucan => a (1,6)-α-D-glucosyl-(1,4)-α-glucan (EC 2.4.1.18; RXN-14371)
   no enzyme is linked to this step in the database
6. n (1,6)-α-D-glucosyl-(1,4)-α-glucan + n H2O => n maltooligosaccharide + n (1,6)-α-D-glucosyl-(1,4)-α-glucan (EC 3.2.1.68; RXN-14380)
   enzyme: isoamylase, encoded by Zm00001eb086090, Zm00001eb101250, Zm00001eb174590, Zm00001eb180610, Zm00001eb199510, Zm00001eb237800, Zm00001eb287400, Zm00001eb315710, Zm00001eb415340
7. n (1,6)-α-D-glucosyl-(1,4)-α-glucan => n amylopectin (RXN-14374; location: chloroplast stroma)
   no enzyme is linked to this step in the database
8. ADP-α-D-glucose + n (1→4)-α-D-glucan => ADP + n α-amylose (EC 2.4.1.242; RXN-14378)
   enzyme: NDP-glucose--starch glucosyltransferase, encoded by Zm00001eb000080, Zm00001eb305810, Zm00001eb378140
   follows step 4
9. n α-amylose => n amylopectin (EC 2.4.1.18; RXN-14372)
   enzyme: 1,4-alpha-glucan branching enzyme, encoded by Zm00001eb084160, Zm00001eb203760, Zm00001eb228530, Zm00001eb242610, Zm00001eb357830, Zm00001eb421860
10. n amylopectin + α-amylose => n starch (RXN-14373)
   no enzyme is linked to this step in the database
   follows step 8, 7

Genes (53): Zm00001eb059230, Zm00001eb101090, Zm00001eb315420, Zm00001eb054980, Zm00001eb159720, Zm00001eb216260, Zm00001eb274530, Zm00001eb274560, Zm00001eb306410, Zm00001eb308980, Zm00001eb328120, Zm00001eb442280, Zm00001eb017580, GLG1, Zm00001eb056340, Zm00001eb097730, Zm00001eb159060, Zm00001eb176800, Zm00001eb296990, Zm00001eb304130, Zm00001eb348430, Zm00001eb405170, Zm00001eb425260, Zm00001eb070230, Zm00001eb191890, Zm00001eb194550, Zm00001eb222830, Zm00001eb254490, Zm00001eb270690, Zm00001eb279740, Zm00001eb351550, Zm00001eb353810, Zm00001eb376100, Zm00001eb413290, Zm00001eb431240, Zm00001eb086090, Zm00001eb101250, Zm00001eb174590, Zm00001eb180610, Zm00001eb199510, Zm00001eb237800, Zm00001eb287400, Zm00001eb315710, Zm00001eb415340, Zm00001eb000080, Zm00001eb305810, Zm00001eb378140, Zm00001eb084160, Zm00001eb203760, Zm00001eb228530, Zm00001eb242610, Zm00001eb357830, Zm00001eb421860
